DTDP-L-rhamnose biosynthesis in Thiohalomonas denitrificans

Class: Carbohydrate biosynthesis. Proteins placed by automatic annotation (unreviewed entries).

Member: dTDP-4-dehydrorhamnose 3,5-epimerase (EC 5.1.3.13). Genes: SAMN03097708_03124 (A0A1G5QZS5), SAMN03097708_03142 (A0A1G5R1R3)
  dTDP-4-dehydro-6-deoxy-alpha-D-glucose = dTDP-4-dehydro-beta-L-rhamnose [RHEA:16969]
Member: dTDP-4-dehydrorhamnose reductase (EC 1.1.1.133). Genes: SAMN03097708_03128 (A0A1G5R0F6)
  dTDP-beta-L-rhamnose + NADP(+) = dTDP-4-dehydro-beta-L-rhamnose + NADPH + H(+) [RHEA:21796]
